Amino acid metabolism > amino acid degradation > branched-chain amino acids > leucine
Chenopodium quinoa, MapMan bin assignment (MapMan store resource 546)

Identifier: 4.6.7.5
Parent bin: Amino acid metabolism > amino acid degradation > branched-chain amino acids
Child terms with annotated genes: Amino acid metabolism > amino acid degradation > branched-chain amino acids > leucine > methylcrotonoyl-CoA carboxylase heterodimer (3); Amino acid metabolism > amino acid degradation > branched-chain amino acids > leucine > hydroxymethylglutaryl-CoA lyase (4); Amino acid metabolism > amino acid degradation > branched-chain amino acids > leucine > methylglutaconyl-CoA hydratase (2)

Amino acid metabolism > amino acid degradation > branched-chain amino acids > leucine > methylcrotonoyl-CoA carboxylase heterodimer (3):
- aur62011989-ra
- aur62035403-ra
- aur62041887-ra

Amino acid metabolism > amino acid degradation > branched-chain amino acids > leucine > hydroxymethylglutaryl-CoA lyase (4):
aur62006563-ra, aur62030294-ra, aur62000218-ra, aur62018368-ra

Amino acid metabolism > amino acid degradation > branched-chain amino acids > leucine > methylglutaconyl-CoA hydratase (2):
- aur62018877-ra
- aur62007136-ra
